Organism: Lederbergia lenta NCTC4824, genome GCF_900478165.1 (Bacilli); 15 of 20 orthologous groups of one pathway present.

- PurF, Glutamine phosphoribosylpyrophosphate amidotransferase (COG0034; EC 2.4.2.14): DQN84_RS04430 (WP_066135639.1, 473 aa)
- PurD, Phosphoribosylamine-glycine ligase (COG0151; EC 6.3.4.13): DQN84_RS04450 (WP_066135652.1, 419 aa)
- PurN, Folate-dependent phosphoribosylglycinamide formyltransferase (COG0299; EC 2.1.2.2): DQN84_RS04440 (WP_066135646.1, 191 aa)
- PurU, Formyltetrahydrofolate hydrolase (COG0788; EC 3.5.1.10): DQN84_RS01660 (WP_231955877.1, 302 aa)
- PurL1, Phosphoribosylformylglycinamidine (FGAM) synthase, synthetase domain (COG0046; EC 6.3.5.3): DQN84_RS04425 (WP_066135636.1, 739 aa)
- PurL2, Phosphoribosylformylglycinamidine (FGAM) synthase, glutamine amidotransferase domain (COG0047; EC 6.3.5.3): DQN84_RS04420 (WP_066135632.1, 228 aa)
- PurS, Phosphoribosylformylglycinamidine (FGAM) synthase, PurS subunit (COG1828; EC 6.3.5.3): DQN84_RS04415 (WP_066135629.1, 84 aa)
- PurM, Phosphoribosylaminoimidazole (AIR) synthetase (COG0150; EC 6.3.3.1): DQN84_RS04435 (WP_066135642.1, 347 aa)
- PurK, Phosphoribosylaminoimidazole carboxylase (NCAIR synthetase) (COG0026; EC 6.3.4.18): DQN84_RS04410 (WP_066135626.1, 374 aa)
- PurE, Phosphoribosylcarboxyaminoimidazole (NCAIR) mutase (COG0041; EC 5.4.99.18): DQN84_RS04405 (WP_066135625.1, 162 aa)
- PurC, Phosphoribosylaminoimidazole-succinocarboxamide (SAICAR) synthase (COG0152; EC 6.3.2.6): DQN84_RS19675 (WP_066143548.1, 228 aa)
- PurH, Phosphoribosylaminoimidazolecarboxamide formyltransferase (AICAR transformylase) (COG0138; EC 2.1.2.3): DQN84_RS04445 (WP_066135649.1, 511 aa)
- GuaB, IMP dehydrogenase/GMP reductase (COG0516; EC 1.1.1.205): DQN84_RS00080 (WP_066146077.1, 488 aa)
- GuaA1, GMP synthase, glutamine amidotransferase domain (COG0518; EC 6.3.5.2): DQN84_RS04370 (WP_066144921.1, 517 aa)
- GuaA2, GMP synthase, PP-ATPase domain/subunit (COG0519; EC 6.3.5.2): DQN84_RS04370 (WP_066144921.1, 517 aa)
Not found in this genome: PurT (COG0027), PurB (COG0015), PurP (COG1759), PurO (COG3363), PurA (COG0104)

Pathway or system: Purine biosynthesis.
